A KEGG organism pathway
Organism: Pseudomonas avellanae (Prokaryotes > Bacteria > other Gammaproteobacteria > Pseudomonas)
The steps and any description are KEGG's general ones. This genome's genes are matched to them by orthology.

Reaction sequence 1
1. GTP => 2,5-Diamino-6-(5-phospho-D-ribosylamino)pyrimidin-4(3H)-one. GTP + 4 H2O <=> Formate + 2,5-Diamino-6-(5-phospho-D-ribosylamino)pyrimidin-4(3H)-one + 2 Orthophosphate (R00425, EC 3.5.4.25). Catalysed by GTP cyclohydrolase II: ribA (BKM03_04050); 3,4-dihydroxy 2-butanone 4-phosphate synthase / GTP cyclohydrolase II: ribB (BKM03_04030), BKM03_15980.
2. 2,5-Diamino-6-(5-phospho-D-ribosylamino)pyrimidin-4(3H)-one => 5-Amino-6-(5'-phosphoribosylamino)uracil. 2,5-Diamino-6-(5-phospho-D-ribosylamino)pyrimidin-4(3H)-one + H2O <=> 5-Amino-6-(5'-phosphoribosylamino)uracil + Ammonia (R03459, EC 3.5.4.26). Catalysed by diaminohydroxyphosphoribosylaminopyrimidine deaminase / 5-amino-6-(5-phosphoribosylamino)uracil reductase: ribD (BKM03_04020).
3. 5-Amino-6-(5'-phosphoribosylamino)uracil => 5-Amino-6-(5'-phospho-D-ribitylamino)uracil. 5-Amino-6-(5'-phospho-D-ribitylamino)uracil + NADP+ <=> 5-Amino-6-(5'-phosphoribosylamino)uracil + NADPH + H+ (R03458, EC 1.1.1.193). Catalysed by diaminohydroxyphosphoribosylaminopyrimidine deaminase / 5-amino-6-(5-phosphoribosylamino)uracil reductase: ribD.
4. 5-Amino-6-(5'-phospho-D-ribitylamino)uracil => 5-Amino-6-(1-D-ribitylamino)uracil. 5-Amino-6-(5'-phospho-D-ribitylamino)uracil + H2O <=> 5-Amino-6-(1-D-ribitylamino)uracil + Orthophosphate (R07280, EC 3.1.3.104). Catalysed by FMN hydrolase / 5-amino-6-(5-phospho-D-ribitylamino)uracil phosphatase: BKM03_01200.
5. New starting compound: D-Ribulose 5-phosphate => L-3,4-Dihydroxybutan-2-one 4-phosphate. D-Ribulose 5-phosphate <=> L-3,4-Dihydroxybutan-2-one 4-phosphate + Formate (R07281, EC 4.1.99.12). Catalysed by 3,4-dihydroxy 2-butanone 4-phosphate synthase / GTP cyclohydrolase II: ribB, BKM03_15980.
6. 5-Amino-6-(1-D-ribitylamino)uracil + L-3,4-Dihydroxybutan-2-one 4-phosphate => 6,7-Dimethyl-8-(D-ribityl)lumazine. 5-Amino-6-(1-D-ribitylamino)uracil + L-3,4-Dihydroxybutan-2-one 4-phosphate <=> 6,7-Dimethyl-8-(D-ribityl)lumazine + 2 H2O + Orthophosphate (R04457, EC 2.5.1.78). Catalysed by 6,7-dimethyl-8-ribityllumazine synthase: BKM03_04035, BKM03_20495.
7. 6,7-Dimethyl-8-(D-ribityl)lumazine => Riboflavin. 2 6,7-Dimethyl-8-(D-ribityl)lumazine <=> Riboflavin + 5-Amino-6-(1-D-ribitylamino)uracil (R00066, EC 2.5.1.9). Catalysed by riboflavin synthase: BKM03_04025.
8. Riboflavin => FMN. ATP + Riboflavin <=> ADP + FMN (R00549, EC 2.7.1.26). Catalysed by riboflavin kinase / FMN adenylyltransferase: BKM03_04700.
9. FMN => FAD. ATP + FMN <=> Diphosphate + FAD (R00161, EC 2.7.7.2). Catalysed by riboflavin kinase / FMN adenylyltransferase: BKM03_04700.

Further reactions
  FMN => Riboflavin. FMN + H2O <=> Riboflavin + Orthophosphate (R00548, EC 3.1.3.102). Catalysed by FMN hydrolase / 5-amino-6-(5-phospho-D-ribitylamino)uracil phosphatase: BKM03_01200.
  Reduced FMN => Dimethylbenzimidazole. Reduced FMN + Oxygen <=> Dimethylbenzimidazole + D-Erythrose 4-phosphate + H2O (R09083, EC 1.13.11.79). Catalysed by 5,6-dimethylbenzimidazole synthase: bluB (BKM03_21205).
  Dimethylallyl phosphate + Reduced FMN => Prenylated FMNH2. Dimethylallyl phosphate + Reduced FMN <=> Prenylated FMNH2 + Orthophosphate (R11225, EC 2.5.1.129). Catalysed by flavin prenyltransferase: BKM03_04200.
  FMN => Reduced FMN. Reduced FMN + NADP+ <=> FMN + NADPH + H+ (R05706, EC 1.5.1.38). Catalysed by FMN reductase: BKM03_11975.
  Dimethylallyl diphosphate => Dimethylallyl phosphate. Dimethylallyl diphosphate + H2O <=> Dimethylallyl phosphate + Orthophosphate (R12896, EC 3.6.1.-). Catalysed by ADP-ribose diphosphatase: nudF (BKM03_26145).

The pathway described above: Riboflavin metabolism - Pseudomonas avellanae
KEGG pathway pavl00740
Class: Metabolism > Metabolism of cofactors and vitamins

Modules complete in this genome
  Riboflavin biosynthesis, plants and bacteria, GTP => riboflavin/FMN/FAD (M00125)
